GDP-alpha-D-mannose biosynthesis in Thiohalocapsa marina

Class: Nucleotide-sugar biosynthesis. Proteins placed by automatic annotation (unreviewed entries).

Sub-pathway: GDP-alpha-D-mannose from alpha-D-mannose 1-phosphate (GTP route)
Step 1 of 1: mannose-1-phosphate guanylyltransferase (EC 2.7.7.13). Genes: F2Q65_18680 (A0A5M8FGZ5)
  alpha-D-mannose 1-phosphate + GTP + H(+) = GDP-alpha-D-mannose + diphosphate [RHEA:15229]
